Two-component system - Hafnia alvei
KEGG pathway hav02020
Organism: Hafnia alvei (Prokaryotes > Bacteria > Enterobacteria > Hafnia)
Projected from a reference pathway through KEGG orthologs, so not all of it need apply to this organism.
Only part of this genome's gene assignments is listed here.
Class: Environmental Information Processing > Signal transduction

Two-component signal transduction systems enable bacteria to sense, respond, and adapt to changes in their environment or in their intracellular state. Each two-component system consists of a sensor protein-histidine kinase (HK) and a response regulator (RR). In the prototypical two-component pathway, the sensor HK phosphorylates its own conserved His residue in response to a signal(s) in the environment. Subsequently, the phosphoryl group of HK is transferred onto a specific Asp residue on the RR. The activated RR can then effect changes in cellular physiology, often by regulating gene expression. Two-component pathways thus often enable cells to sense and respond to stimuli by inducing changes in transcription.

Interactions and regulation (reference wiring, genes placed by orthology)
* Orthophosphate is linked to phoR (relation type not given).
* Magnesium cation is linked to AT03_12655 [phoQ] (relation type not given).
* AT03_12655 [phoQ] activates AT03_12650 [phoP] by phosphorylation.
* Polymyxin B is linked to AT03_12655 [phoQ] (relation type not given).
* Potassium cation is linked to envZ (relation type not given).
* envZ activates ompR by phosphorylation.
* AT03_04170 [mzrA] activates envZ.
* D-Glucose is linked to rcsF (relation type not given).
* Potassium cation activates AT03_06750 [kdpD].
* Nitrogen is linked to glnL (relation type not given).
* glnL activates glnG by phosphorylation.
* glnG induces expression of glnA.
* AT03_09090 [cheR] activates AT03_15605 [tsr] by methylation.
* Citrate is linked to dpiB (relation type not given).
* dpiB activates dpiA by phosphorylation.
* dpiA induces expression of AT03_02600 [citD] and AT03_02585 [citX].

Genes
* AT03_03115: succinate dehydrogenase flavoprotein subunit [K00244; EC 1.3.5.1]
* AT03_03110: succinate dehydrogenase iron-sulfur subunit [K00245; EC 1.3.5.1]
* AT03_03105: succinate dehydrogenase subunit C [K00246]
* AT03_03100: succinate dehydrogenase subunit D [K00247]
* narZ (AT03_16195): nitrate reductase / nitrite oxidoreductase, alpha subunit [K00370; EC 1.7.5.1, 1.7.99.-]
* narH (AT03_16190): nitrate reductase / nitrite oxidoreductase, beta subunit [K00371; EC 1.7.5.1, 1.7.99.-]
* narI (AT03_16180): nitrate reductase gamma subunit [K00374; EC 1.7.5.1, 1.7.99.-]
* AT03_02855: cytochrome D ubiquinol oxidase subunit I [K00425; EC 7.1.1.7]
* AT03_06895: cytochrome d ubiquinol oxidase subunit 2 [K00426; EC 7.1.1.7]
* AT03_09090: chemotaxis protein CheR [K00575; EC 2.1.1.80]
* AT03_19085: glutaminase [K01425; EC 3.5.1.2]
* ampC (AT03_21090): beta-lactamase class C [K01467; EC 3.5.2.6]
* AT03_06770: ATPase [K01545]
* AT03_06765: potassium-transporting ATPase subunit A [K01546]
* AT03_02600: citrate lyase subunit gamma [K01646]
* AT03_01710: UDP-N-acetylglucosamine 2-epimerase [K01791; EC 5.1.3.14]
* glnA (AT03_00350): glutamine synthetase [K01915; EC 6.3.1.2]
* AT03_09235: tight adherance operon protein [K02282]
* dnaA (AT03_00720): chromosomal replication initiator protein [K02313]
* AT03_09055: transcriptional regulator [K02402]
* AT03_13100: flagellin [K02406]
* wecC (AT03_01715): UDP-N-acetyl-D-mannosamine dehydrogenase [K02472; EC 1.1.1.336]
* AT03_09210: pilus assembly protein PilA [K02651]
* AT03_07730: cytochrome C [K03532]
* AT03_19425: trimethylamine N-oxide reductase cytochrome c-type subunit [K03532]
* AT03_19435: molecular chaperone TorD [K03533]
* AT03_15605: chemotaxis protein [K05874]
* AT03_02585: 2-(5'-triphosphoribosyl)-3'-dephospho CoA synthase [K05964; EC 2.7.7.61]
* rcsF (AT03_18680): RcsF protein [K06080]
* AT03_14615: hydrogenase 2 small subunit [K06282; EC 1.12.99.6]
* AT03_06260: hydroxyisourate hydrolase [K07127; EC 3.5.2.17]
* phoR (AT03_16010): two-component system, OmpR family, phosphate regulon sensor histidine kinase PhoR [K07636; EC 2.7.13.3]
* AT03_12655: sensor protein PhoQ [K07637; EC 2.7.13.3]
* envZ (AT03_20635): two-component system, OmpR family, osmolarity sensor histidine kinase EnvZ [K07638; EC 2.7.13.3]
* cpxA (AT03_01335): two-component system, OmpR family, sensor histidine kinase CpxA [K07640; EC 2.7.13.3]
* AT03_16120: histidine kinase [K07642; EC 2.7.13.3]
* AT03_06750: sensor protein KdpD [K07646; EC 2.7.13.3]
* ompR (AT03_20640): two-component system, OmpR family, phosphate regulon response regulator OmpR [K07659]
* AT03_12650: transcriptional regulator [K07660]
* sirA (AT03_08895): two-component system, NarL family, invasion response regulator UvrY [K07689]
* dpiB (AT03_02610): two-component system, CitB family, cit operon sensor histidine kinase CitA [K07700; EC 2.7.13.3]
* dpiA (AT03_02615): two-component system, CitB family, response regulator CitB [K07702]
* glnL (AT03_00355): two-component system, NtrC family, nitrogen regulation sensor histidine kinase GlnL [K07708; EC 2.7.13.3]
* glnG (AT03_00360): two-component system, NtrC family, nitrogen regulation response regulator GlnG [K07712]
* emrB (AT03_09455): MFS transporter, DHA2 family, multidrug resistance protein [K07786]
* AT03_10615: UDP-4-amino-4-deoxy-L-arabinose-oxoglutarate aminotransferase [K07806; EC 2.6.1.87]
* AT03_19430: trimethylamine N-oxide reductase I catalytic subunit [K07811; EC 1.7.2.3]
* AT03_06585: amino acid transporter [K10001]
* artP (AT03_06570): glutamate/aspartate transport system ATP-binding protein [K10004; EC 7.4.2.1]
* AT03_20460: Crp/Fnr family transcriptional regulator [K10914]
* AT03_21175: C4-dicarboxylate transporter [K11103]
* AT03_04170: modulator protein [K25864]
